Organism: Chinchilla lanigera
Source: Rat Genome Database Pathway Ontology annotations
Evidence codes: ISO sequence orthology

Genes annotated directly: ISO from SMPDB (20):
Alox12b, Alox15, Alox15b, Alox5, Cbr1, Ephx2, Ggt1, Gpx1, LOC102026028, LOC102028874, Lta4h, Ltc4s, Pla2g4b, Prxl2b, Ptgds, Ptges, Ptgis, Ptgs1, Ptgs2, Tbxas1

Pathway: indometacin pharmacodynamics pathway
The pathway of indometacin-target interaction and of the biochemical or physiological responses to drug. Indometacin is an inhibitor of cyclooxygenase enzymes and commonly used to reduce fever, pain and swelling in a wide range of conditions. Genetic variations can cause differences in the response of the organism to the drug.
Identifier: PW:0002315
Parent terms: is a indometacin drug pathway
